Organism: Terriglobus roseus. Proteins placed by automatic annotation (unreviewed entries).

Sub-pathway: IMP from hypoxanthine
Step 1 of 1: hypoxanthine phosphoribosyltransferase (EC 2.4.2.8). Genes: SAMN05444167_1485 (A0A1G7IKG4)
  GMP + diphosphate = guanine + 5-phospho-alpha-D-ribose 1-diphosphate [RHEA:25424]
  IMP + diphosphate = hypoxanthine + 5-phospho-alpha-D-ribose 1-diphosphate [RHEA:17973]

Pathway: IMP biosynthesis via salvage pathway (purine metabolism) in Terriglobus roseus.
